Inositol phosphate metabolism - Halioxenophilus aromaticivorans
KEGG pathway haro00562
Organism: Halioxenophilus aromaticivorans (Prokaryotes > Bacteria > other Gammaproteobacteria > Halioxenophilus)
The steps and any description are KEGG's general ones. This genome's genes are matched to them by orthology.
Only part of this genome's gene assignments is listed here.
Class: Metabolism > Carbohydrate metabolism

Reactions:
  1D-myo-Inositol 3-phosphate => myo-Inositol. 1D-myo-Inositol 3-phosphate + H2O <=> myo-Inositol + Orthophosphate (R01187, EC 3.1.3.25). Catalysed by myo-inositol-1(or 4)-monophosphatase: suhB (R50071_28650).
  Inositol 1-phosphate => myo-Inositol. Inositol 1-phosphate + H2O <=> myo-Inositol + Orthophosphate (R01185, EC 3.1.3.25). Catalysed by myo-inositol-1(or 4)-monophosphatase: suhB.
  2,4,6/3,5-Pentahydroxycyclohexanone <=> 3D-3,5/4-Trihydroxycyclohexane-1,2-dione. 2,4,6/3,5-Pentahydroxycyclohexanone <=> 3D-3,5/4-Trihydroxycyclohexane-1,2-dione + H2O (R02782, EC 4.2.1.44). Catalysed by inosose dehydratase: iolE (R50071_28420).
  2-Deoxy-5-keto-D-gluconic acid => 2-Deoxy-5-keto-D-gluconic acid 6-phosphate. 2-Deoxy-5-keto-D-gluconic acid + ATP <=> 2-Deoxy-5-keto-D-gluconic acid 6-phosphate + ADP (R05661, EC 2.7.1.92). Catalysed by 5-dehydro-2-deoxygluconokinase: iolC (R50071_28400).
  3-Oxopropanoate => Acetyl-CoA. 3-Oxopropanoate + CoA + NAD+ <=> Acetyl-CoA + CO2 + NADH + H+ (R00705, EC 1.2.1.18, 1.2.1.27). Catalysed by malonate-semialdehyde dehydrogenase (acetylating) / methylmalonate-semialdehyde dehydrogenase: R50071_27460, R50071_28430.
  3-Oxopropanoate => Acetyl-CoA. 3-Oxopropanoate + CoA + NADP+ <=> Acetyl-CoA + CO2 + NADPH + H+ (R00706, EC 1.2.1.18). Catalysed by malonate-semialdehyde dehydrogenase (acetylating) / methylmalonate-semialdehyde dehydrogenase: R50071_27460, R50071_28430.
  Glycerone phosphate => D-Glyceraldehyde 3-phosphate. D-Glyceraldehyde 3-phosphate <=> Glycerone phosphate (R01015, EC 5.3.1.1). Catalysed by triosephosphate isomerase (TIM): tpiA (R50071_09610).
  myo-Inositol 4-phosphate => myo-Inositol. myo-Inositol 4-phosphate + H2O <=> myo-Inositol + Orthophosphate (R01186, EC 3.1.3.25). Catalysed by myo-inositol-1(or 4)-monophosphatase: suhB.
